One subsystem of EMBL GEMs Castellaniella defragrans 65Phen, a genome-scale metabolic model of Castellaniella defragrans 65Phen: 18 reactions and 7 genes.
The model file names no subsystems; reactions are grouped by the subsystem or pathway that their identifiers have in BiGG, VMH, KEGG or MetaCyc, so a group may be only a fragment of its pathway.

1. Catechol 2 3 dioxygenase, EC 1.13.11.2
   O2 + Catechol => 2-Hydroxymuconate semialdehyde  (cytosol)
   Genes: WP_043680472.1

2. 2 Hydroxymuconate semialdehyde, EC 1.2.1.85
   H2O + NAD+ + 2-Hydroxymuconate semialdehyde => 3 H+ + NADH + 2-Hydroxymuconate  (cytosol)
   Genes: WP_043680466.1

3. 4 oxalocrotonate tautomerase, EC 5.3.2.6
   2-Hydroxymuconate <=> 4-oxalocrotonate  (cytosol)
   Genes: WP_043680458.1

4. 4 oxalocrotonate decarboxylase
   H+ + 4-oxalocrotonate => CO2 + 2-Oxopent-4-enoate  (cytosol)

5. 2 hydroxymuconic semi aldehyde, EC 3.7.1.9
   H2O + 2-Hydroxymuconate semialdehyde => Formate + 2 H+ + 2-Oxopent-4-enoate  (cytosol)
   Genes: WP_052356115.1

6. Toluene monooxygenase  pWW0, EC 1.14.13.-
   H+ + NADH + O2 + P-methyltoluene => H2O + NAD+ + 4-methylbenzyl alcohol  (cytosol)

7. Benzyl alcohol dehydrogenase, EC 1.1.1.90
   NAD+ + 4-methylbenzyl alcohol => H+ + NADH + P-methylbenzaldehyde  (cytosol)
   Genes: WP_043683915.1

8. Benzaldehyde dehydrogenase, EC 1.2.1.28, 1.2.1.3, 1.2.1.7
   H2O + NAD+ + P-methylbenzaldehyde => 2 H+ + NADH + P-toluate  (cytosol)

9. Benzoate 1 2 dioxygenase, EC 1.14.12.-
   H+ + NADH + O2 + P-toluate => NAD+ + Cis-1,2-Dihydroxy-4-methylcyclohexa-3,5-diene-1-carboxylate  (cytosol)

10. 1 2 dihydrodihydroxybenzoate dehydrogenase, EC 1.3.1.67
   NAD+ + Cis-1,2-Dihydroxy-4-methylcyclohexa-3,5-diene-1-carboxylate => CO2 + NADH + 4-Methylcatechol  (cytosol)

11. Catechol 2 3 dioxygenase, EC 1.13.11.2
   O2 + 4-Methylcatechol => H+ + 2-Hydroxy-5-methyl-cis,cis-muconic semialdehyde  (cytosol)
   Genes: WP_043680472.1

12. 2 Hydroxymuconate semialdehyde, EC 1.2.1.85
   H2O + NAD+ + 2-Hydroxy-5-methyl-cis,cis-muconic semialdehyde => 2 H+ + NADH + 2-Hydroxy-5-methyl-cis,cis-muconate  (cytosol)
   Genes: WP_043680466.1

13. 4 oxalocrotonate tautomerase  pXylene, EC 5.3.2.6
   2-Hydroxy-5-methyl-cis,cis-muconate <=> 2-oxo-5-methyl-cis-muconate  (cytosol)
   Genes: WP_043680458.1

14. 4 oxalocrotonate decarboxylase p xylene, EC 4.1.1.77
   H+ + 2-oxo-5-methyl-cis-muconate => CO2 + 2-Hydroxy-cis-hex-2,4-dienoate  (cytosol)

15. 2 oxopent 4 enoate hydratase p xylene, EC 4.2.1.132
   H2O + 2-Hydroxy-cis-hex-2,4-dienoate => 4-Hydroxy-2-oxohexanoic acid  (cytosol)
   Genes: WP_043679230.1

16. 4-hydroxy-2-oxopentanoate aldolase(p-xylene), EC 4.1.3.43
   4-Hydroxy-2-oxohexanoic acid => Propanal + Pyruvate  (cytosol)
   Genes: WP_043684007.1

17. 2 hydroxymuconic semi aldehyde  p xylene, EC 3.7.1.9
   H2O + 2-Hydroxy-5-methyl-cis,cis-muconic semialdehyde => Formate + H+ + 2-Hydroxy-cis-hex-2,4-dienoate  (cytosol)
   Genes: WP_052356115.1

18. Toluene monooxygenase  pWW0, EC 1.14.13, 1.14.13.
   H+ + NADH + O2 + Toluene => H2O + NAD+ + Benzyl alcohol  (cytosol)

Subsystem: Aromatic Compounds Degradation, Toluene Pathway